L-alanine degradation via dehydrogenase pathway in Desulfosporosinus metallidurans

Class: Amino-acid degradation. Proteins placed by automatic annotation (unreviewed entries).

Sub-pathway: NH(3) and pyruvate from L-alanine
Step 1 of 1: alanine dehydrogenase (EC 1.4.1.1). Genes: DSOL_4380 (A0A1Q8QK89), DSOL_0990 (A0A1Q8R0W0)
  L-alanine + NAD(+) + H2O = pyruvate + NH4(+) + NADH + H(+) [RHEA:18405]
